Galactose metabolism in Cellvibrio japonicus Ueda107

Class: Carbohydrate metabolism. Proteins placed by automatic annotation (unreviewed entries).

Member: galactokinase (EC 2.7.1.6). Genes: galK (CJA_2204, B3PJ92)
  alpha-D-galactose + ATP = alpha-D-galactose 1-phosphate + ADP + H(+) [RHEA:13553]
Member: UDP-glucose--hexose-1-phosphate uridylyltransferase (EC 2.7.7.12). Genes: galT (CJA_2205, B3PJ93)
  alpha-D-galactose 1-phosphate + UDP-alpha-D-glucose = alpha-D-glucose 1-phosphate + UDP-alpha-D-galactose [RHEA:13989]
Member: UDP-glucose 4-epimerase (EC 5.1.3.2). Genes: CJA_0777 (B3PKM0)
  UDP-alpha-D-glucose = UDP-alpha-D-galactose [RHEA:22168]
